Tetrahydrofolate biosynthesis in Novipirellula aureliae

Class: Cofactor biosynthesis. Proteins placed by automatic annotation (unreviewed entries).

Sub-pathway: 7,8-dihydrofolate from 2-amino-4-hydroxy-6-hydroxymethyl-7,8-dihydropteridine diphosphate and 4-aminobenzoate
Step 1 of 2: dihydropteroate synthase (EC 2.5.1.15). Genes: folP (Q31b_30510, A0A5C6DY40)
  (7,8-dihydropterin-6-yl)methyl diphosphate + 4-aminobenzoate = 7,8-dihydropteroate + diphosphate [RHEA:19949]

Sub-pathway: 5,6,7,8-tetrahydrofolate from 7,8-dihydrofolate
Step 1 of 1: dihydrofolate reductase (EC 1.5.1.3). Genes: dhfrIII (Q31b_23100, A0A5C6E2W6)
  (6S)-5,6,7,8-tetrahydrofolate + NADP(+) = 7,8-dihydrofolate + NADPH + H(+) [RHEA:15009]

Not placed at a step:
Other members. Genes: folK (Q31b_24810, A0A5C6E705)
